A KEGG organism pathway
Organism: Domibacillus sp. DTU_2020_1001157_1_SI_ALB_TIR_016 (Prokaryotes > Bacteria > Bacilli > Domibacillus)
Genes are placed on KEGG's reference pathway by orthology. The organism may not use every step.

Reactions:
  15-cis-Phytoene => 15,9'-dicis-Phytofluene. 15-cis-Phytoene + Plastoquinone <=> 15,9'-dicis-Phytofluene + Plastoquinol (R09653, EC 1.3.5.5). Catalysed by 15-cis-phytoene desaturase: RRU94_00030.
  15,9'-dicis-Phytofluene => 9,15,9'-tricis-zeta-Carotene. 15,9'-dicis-Phytofluene + Plastoquinone <=> 9,15,9'-tricis-zeta-Carotene + Plastoquinol (R09654, EC 1.3.5.5). Catalysed by 15-cis-phytoene desaturase: RRU94_00030.
  all-trans-Phytofluene => all-trans-zeta-Carotene. all-trans-Phytofluene + Acceptor <=> all-trans-zeta-Carotene + Reduced acceptor (R04787, EC 1.3.5.5). Catalysed by 15-cis-phytoene desaturase: RRU94_00030.
  4,4'-Diaponeurosporen-4-al => 4,4'-Diaponeurosporenic acid. 4,4'-Diaponeurosporen-4-al + Reduced acceptor + Oxygen <=> 4,4'-Diaponeurosporenic acid + Acceptor + H2O (R09728, EC 1.2.99.-). Catalysed by 4,4'-diapolycopenoate synthase / 4,4'-diaponeurosporenal dehydrogenase: RRU94_17435.
  15-cis-Phytoene => all-trans-Phytofluene. all-trans-Phytoene + Acceptor <=> all-trans-Phytofluene + Reduced acceptor (R04786, EC 1.3.5.5). Catalysed by 15-cis-phytoene desaturase: RRU94_00030.
  4,4'-Diapolycopenedial => 4,4'-Diapolycopene-4,4'-dioate. 4,4'-Diapolycopenedial + 2 H2O + 2 Acceptor <=> 4,4'-Diapolycopene-4,4'-dioate + 2 Reduced acceptor (R11914, EC 1.2.99.10). Catalysed by 4,4'-diapolycopenoate synthase / 4,4'-diaponeurosporenal dehydrogenase: RRU94_17435.

Name of this pathway: Carotenoid biosynthesis - Domibacillus sp. DTU_2020_1001157_1_SI_ALB_TIR_016
KEGG pathway dom00906
Class: Metabolism > Metabolism of terpenoids and polyketides
